Organism: Rhodococcus rhodnii LMG 5362. Proteins placed by automatic annotation (unreviewed entries).

Sub-pathway: UDP from UMP (UMPK route)
Step 1 of 1: UMP kinase (EC 2.7.4.22). Genes: pyrH (Rrhod_2646, R7WL22)
  UMP + ATP = UDP + ADP [RHEA:24400]

Sub-pathway: CTP from UDP
Step 2 of 2: CTP synthase (glutamine hydrolyzing) (EC 6.3.4.2). Genes: pyrG (Rrhod_0302, R7WT62)
  UTP + L-glutamine + ATP + H2O = CTP + L-glutamate + ADP + phosphate + 2 H(+) [RHEA:26426]
  L-glutamine + H2O = L-glutamate + NH4(+) [RHEA:15889]
  UTP + NH4(+) + ATP = CTP + ADP + phosphate + 2 H(+) [RHEA:16597]

Pathway: CTP biosynthesis via de novo pathway (pyrimidine metabolism) in Rhodococcus rhodnii LMG 5362.
